Organism: Eucalyptus grandis
Source: MapMan bin assignment (PLAZA 5.0)

Genes assigned to this bin (2):
- LOC104422903 (40S ribosomal protein Sa-2)
- LOC104419506 (40S ribosomal protein SA)

MapMan bin: Protein biosynthesis > ribosome biogenesis > small ribosomal subunit (SSU) > SSU proteome > component RPSa
Identifier: 17.1.3.1.1
Parent bin: Protein biosynthesis > ribosome biogenesis > small ribosomal subunit (SSU) > SSU proteome
